Lrrc46
Organism: Mus musculus (translated from human by orthology)
Identifier: Q9DAP0
Protein name: Leucine-rich repeat-containing protein 46

Regulation collected from pathway and interaction resources:
Foxp3 (Forkhead box protein P3) regulates transcription of Lrrc46 [HTRIdb; PMID 20554955]